676737664 targets
Sisymbrium irio, PlantRegMap

Method: promoter motif matches that lie in conserved elements or pass the FunTFBS conservation filter

Targets with a functional binding site (FunTFBS) (84):
676709688, 676709846, 676711210, 676715906, 676716020, 676718004, 676720850, 676721344, 676724136, 676724198, 676726550, 676726812, 676726832, 676726834, 676726966, 676727180, 676727182, 676729154, 676729186, 676729308, 676730298, 676730696, 676730956, 676731100, 676731416,
676731420, 676731886, 676732736, 676733542, 676736394, 676736396, 676736816, 676737974, 676738016, 676742338, 676742354, 676742454, 676743020, 676743324, 676744488, 676746088, 676746130, 676746156, 676746418, 676747520, 676750662, 676750664, 676752060, 676752222, 676752384,
676753430, 676754112, 676755272, 676756110, 676757378, 676757420, 676757522, 676761226, 676762528, 676762652, 676762654, 676764394, 676764948, 676765798, 676766370, 676766372, 676776462, 676776918, 676778640, 676778642, 676778936, 676779250, 676780128, 676780636, 676782116,
676782870, 676785678, 676788054, 676788532, 676789394, 676789438, 676790164, 676792746, 676794046

Targets with a motif in a conserved element (343):
676720966, 676780938, 676742542, 676776788, 676737778, 676708940, 676784256, 676794160, 676788688, 676730806, 676752856, 676720948, 676713828, 676720980, 676741914, 676735900, 676728542, 676766488, 676737774, 676777984, 676744856, 676757058, 676734886, 676738056, 676794570,
676727076, 676752444, 676783466, 676711524, 676711976, 676717786, 676739652, 676760394, 676750298, 676709598, 676792592, 676735688, 676775928, 676755902, 676719358, 676758640, 676749502, 676737502, 676759314, 676783720, 676762750, 676789582, 676714300, 676781906, 676716364,
676780178, 676785006, 676717420, 676753518, 676749882, 676733716, 676708018, 676720946, 676723412, 676732964, 676779748, 676713646, 676781946, 676713164, 676785948, 676715484, 676749702, 676743610, 676765174, 676745710, 676747860, 676787144, 676712732, 676785914, 676749828,
676780244, 676773730, 676753876, 676747492, 676743938, 676708864, 676752870, 676749210, 676762202, 676721194, 676743372, 676731150, 676723554, 676729268, 676752212, 676721152, 676794212, 676751394, 676720644, 676729640, 676754612, 676788188, 676753108, 676728736, 676759136,
676734604, 676737874, 676761508, 676750598, 676754708, 676747164, 676757748, 676769310, 676754836, 676786622, 676772250, 676758268, 676740478, 676731036, 676718008, 676773628, 676709390, 676767216, 676788134, 676794102, 676721690, 676723594, 676752388, 676755358, 676750762,
676742166, 676731828, 676740584, 676788224, 676769756, 676717442, 676724342, 676756398, 676765868, 676720366, 676754870, 676757326, 676781590, 676780850, 676746770, 676784576, 676746060, 676743548, 676715242, 676770180, 676721372, 676712734, 676747062, 676734744, 676719472,
676749394, 676711952, 676765734, 676749122, 676747060, 676748384, 676734728, 676713352, 676737732, 676715070, 676733584, 676751046, 676734368, 676717784, 676763644, 676732310, 676710060, 676770570, 676731074, 676741372, 676716294, 676737330, 676740586, 676710954, 676785710,
676789998, 676773104, 676776966, 676709884, 676718952, 676782288, 676774732, 676720624, 676740266, 676746052, 676783370, 676718786, 676743996, 676785254, 676789322, 676755816, 676739556, 676727028, 676727500, 676716650, 676772206, 676756380, 676753410, 676733642, 676730046,
676743812, 676782088, 676771552, 676721090, 676717696, 676723074, 676761512, 676714822, 676749696, 676790248, 676727104, 676784720, 676742858, 676790908, 676789518, 676753854, 676716180, 676717868, 676721780, 676708330, 676792652, 676759218, 676789606, 676755042, 676758852,
676755278, 676759422, 676745360, 676718258, 676723566, 676762356, 676726876, 676760566, 676740012, 676788030, 676794736, 676751324, 676792538, 676789588, 676789616, 676739618, 676790132, 676734832, 676718958, 676737936, 676744166, 676749180, 676746584, 676714772, 676780626,
676713426, 676760832, 676764300, 676724384, 676763442, 676754604, 676710088, 676770600, 676719390, 676749938, 676759754, 676772746, 676754896, 676727810, 676791668, 676776344, 676794228, 676724146, 676754958, 676772358, 676721318, 676739800, 676743194, 676744264, 676712578,
676723392, 676783938, 676766298, 676788540, 676719324, 676748808, 676744098, 676761552, 676777832, 676720542, 676709890, 676749662, 676756508, 676764398, 676764304, 676786734, 676767238, 676778002, 676724862, 676763212, 676724748, 676723324, 676753340, 676709630, 676762082,
676745420, 676761212, 676777706, 676725722, 676751806, 676710438, 676714824, 676764352, 676729010, 676751064, 676756088, 676728322, 676742848, 676740672, 676791382, 676734324, 676760834, 676789406, 676739470, 676757302, 676744320, 676718280, 676777662, 676782692, 676727170,
676759808, 676757696, 676741186, 676767576, 676740676, 676788620, 676719662, 676792614, 676763574, 676732962, 676743402, 676751330, 676759166, 676751120, 676708890, 676786834, 676756386, 676788556
